Glycolysis in Photorhabdus australis subsp. thailandensis

Class: Carbohydrate degradation. Proteins placed by automatic annotation (unreviewed entries).

Sub-pathway: D-glyceraldehyde 3-phosphate and glycerone phosphate from D-glucose
Step 2 of 4: glucose-6-phosphate isomerase (EC 5.3.1.9). Genes: pgi (Ppb6_01368, A0A1C0U6E8)
  alpha-D-glucose 6-phosphate = beta-D-fructose 6-phosphate [RHEA:11816]
Step 3 of 4: 6-phosphofructokinase (EC 2.7.1.11). Genes: pfkA (Ppb6_00278, A0A1C0U922)
  beta-D-fructose 6-phosphate + ATP = beta-D-fructose 1,6-bisphosphate + ADP + H(+) [RHEA:16109]
Step 4 of 4: fructose-bisphosphate aldolase (EC 4.1.2.13). Genes: fbaA (Ppb6_00853, A0A1C0U7H8)
  beta-D-fructose 1,6-bisphosphate = D-glyceraldehyde 3-phosphate + dihydroxyacetone phosphate [RHEA:14729]

Sub-pathway: D-glyceraldehyde 3-phosphate from glycerone phosphate
Step 1 of 1: triose-phosphate isomerase (EC 5.3.1.1). Genes: tpiA (Ppb6_00276, A0A1C0U8W4)
  D-glyceraldehyde 3-phosphate = dihydroxyacetone phosphate [RHEA:18585]

Sub-pathway: pyruvate from D-glyceraldehyde 3-phosphate
Step 2 of 5: phosphoglycerate kinase (EC 2.7.2.3). Genes: pgk (Ppb6_00854, A0A1C0U7E1)
  (2R)-3-phosphoglycerate + ATP = (2R)-3-phospho-glyceroyl phosphate + ADP [RHEA:14801]
Step 3 of 5: phosphoglycerate mutase (2,3-diphosphoglycerate-dependent) (EC 5.4.2.11); phosphoglycerate mutase (2,3-diphosphoglycerate-independent) (EC 5.4.2.12). Genes: pspB_2 (Ppb6_03929, A0A1C0TYT2), gpmA (Ppb6_02918, A0A1C0U1L6)
  (2R)-2-phosphoglycerate = (2R)-3-phosphoglycerate [RHEA:15901]
Step 4 of 5: phosphopyruvate hydratase (EC 4.2.1.11). Genes: eno (Ppb6_00893, A0A1C0U7M2)
  (2R)-2-phosphoglycerate = phosphoenolpyruvate + H2O [RHEA:10164]
Step 5 of 5: pyruvate kinase (EC 2.7.1.40). Genes: pykA (Ppb6_04177, A0A1C0TYF2), pykF (Ppb6_01795, A0A1C0U4Q0)
  pyruvate + ATP = phosphoenolpyruvate + ADP + H(+) [RHEA:18157]
